23S rRNA modification in Lentilactobacillus buchneri ATCC 4005

Genome GCF_018314255.1 (Bacilli); 5 of 12 orthologous groups present.

- RlmH, 23S rRNA pseudoU1915 N3-methylase RlmH (COG1576; EC 2.1.1.177): KE627_RS05855 (WP_013726906.1, 159 aa)
  pseudouridine(1915) in 23S rRNA + S-adenosyl-L-methionine = N(3)-methylpseudouridine(1915) in 23S rRNA + S-adenosyl-L-homocysteine + H(+)
- RlmL, 23S rRNA G2445 N2-methylase RlmL (COG0116; EC 2.1.1.173): KE627_RS11490 (WP_013727890.1, 386 aa)
  guanosine(2445) in 23S rRNA + S-adenosyl-L-methionine = N(2)-methylguanosine(2445) in 23S rRNA + S-adenosyl-L-homocysteine + H(+)
- RluA, 23S rRNA- or tRNA-specific pseudouridine synthase RluA (COG0564; EC 5.4.99.28;EC 5.4.99.29): KE627_RS02935 (WP_013728539.1, 292 aa), KE627_RS07155 (WP_013728902.1, 304 aa), KE627_RS09385 (WP_013727501.1, 296 aa), KE627_RS11520 (WP_013727895.1, 302 aa)
  uridine(32) in tRNA = pseudouridine(32) in tRNA; uridine(746) in 23S rRNA = pseudouridine(746) in 23S rRNA
- MrnC, 23S rRNA maturation mini-RNase III (COG1939; EC 3.1.26.-): KE627_RS01315 (WP_013728267.1, 136 aa)
- YhaM, 23S rRNA maturation 3'-5' exoribonuclease YhaM (COG3481): KE627_RS00455 (WP_056938759.1, 328 aa)
Not found in this genome: RlmE (COG0293), RlmF (COG3129), RlmJ (COG2961), RlmK (COG1092), RlmM (COG2933), RlmN (COG0820), RlhA (COG0826)
